Metabolic network rhea_CAUVC of Caulobacter vibrioides (strain ATCC 19089 / CIP 103742 / CB 15) (Caulobacter crescentus): one group of reactions.

- homogentisate 1,2-dioxygenase: 4-maleylacetoacetate + H(+) <=> homogentisate + O2 [generic compartment 1]. Genes: CC_2532
- tryptophan 2,3-dioxygenase: L-tryptophan + O2 <=> N-formyl-L-kynurenine [generic compartment 1]. Genes: CC_2886

Group: Oxidoreductases: acting on single donors with incorporation of molecular oxygen (oxygenases). The oxygen incorporated need not be derived from O2 (EC 1.13)
